Betaine biosynthesis via choline pathway in Phaeoacremonium minimum UCRPA7

Class: Amine and polyamine biosynthesis. Proteins placed by automatic annotation (unreviewed entries).

Sub-pathway: betaine aldehyde from choline (monooxygenase route)
Step 1 of 1: choline monooxygenase (EC 1.14.15.7). Genes: UCRPA7_1977 (R8BSY8)
  choline + 2 reduced [2Fe-2S]-[ferredoxin] + O2 + 2 H(+) = betaine aldehyde hydrate + 2 oxidized [2Fe-2S]-[ferredoxin] + H2O [RHEA:17769]
